Organism: Monilinia fructigena. Proteins placed by automatic annotation (unreviewed entries).

Other members. Genes: DID88_002782 (A0A395IPB5)

Pathway: S-adenosylmethioninamine biosynthesis (amine and polyamine biosynthesis) in Monilinia fructigena.
